Organism: Dioscorea dumetorum
Source: MapMan bin assignment (PLAZA 5.0)

Genes assigned to this bin (2):
- DDU479G0308
- DDU732G0010

MapMan bin: Protein biosynthesis > ribosome biogenesis > small ribosomal subunit (SSU) > SSU processome > pre-40S ribosomal subunit nuclear assembly > MPP10 module > assembly factor (Imp4)
Identifier: 17.1.3.2.1.1.2
Parent bin: Protein biosynthesis > ribosome biogenesis > small ribosomal subunit (SSU) > SSU processome > pre-40S ribosomal subunit nuclear assembly > MPP10 module
